Organism: Halovulum dunhuangense. Proteins placed by automatic annotation (unreviewed entries).

Sub-pathway: pyridoxal 5'-phosphate from pyridoxine 5'-phosphate
Step 1 of 1: pyridoxal 5'-phosphate synthase (EC 1.4.3.5). Genes: pdxH (HMH01_08565, A0A849L2P1)
  pyridoxine 5'-phosphate + O2 = pyridoxal 5'-phosphate + H2O2 [RHEA:15149]
  pyridoxamine 5'-phosphate + O2 + H2O = pyridoxal 5'-phosphate + H2O2 + NH4(+) [RHEA:15817]

Pathway: pyridoxal 5'-phosphate salvage (cofactor metabolism) in Halovulum dunhuangense.
